Non-phosphorylated Entner-Doudoroff pathway in Gloeocapsopsis dulcis AAB1

Genome GCA_032163395.1 (Cyanobacteriota); 8 of 11 orthologous groups present.

- Gdh, Glucose 1-dehydrogenase (COG1063; EC 1.1.1.47): P0S91_02885 (WNN90063.1, 352 aa), P0S91_17470 (WNN88077.1, 340 aa), P0S91_20320 (WNN88603.1, 389 aa)
  (1) D-glucose + NADP(+) = D-glucono-1,5-lactone + NADPH + H(+). (2) D-glucose + NAD(+) = D-glucono-1,5-lactone + NADH + H(+)
- Gld, Glucose 1-dehydrogenase (COG2303; EC 1.1.5.9): P0S91_00080 (WNN89545.1, 580 aa), P0S91_22995 (WNN89085.1, 415 aa), P0S91_24550 (WNN89365.1, 552 aa), P0S91_24595 (WNN89373.1, 552 aa)
  a quinone + D-glucose = D-glucono-1,5-lactone + a quinol
- Gnl, Gluconolactonase (COG3386; EC 3.1.1.17): P0S91_14330 (WNN87502.1, 292 aa)
  D-glucono-1,5-lactone + H2O = D-gluconate + H(+)
- GntF, Gluconate kinase (COG1070; EC 2.7.1.12): P0S91_03705 (WNN90216.1, 518 aa), P0S91_21610 (WNN88834.1, 426 aa), P0S91_22040 (WNN88913.1, 480 aa)
  D-gluconate + ATP = 6-phospho-D-gluconate + ADP + H(+)
- Gad, Gluconate dehydratase (COG4948; EC 4.2.1.39): P0S91_00635 (WNN89641.1, 322 aa), P0S91_20225 (WNN88585.1, 347 aa)
  D-gluconate = 2-dehydro-3-deoxy-D-gluconate + H2O
- CutA, Glyceraldehyde dehydrogenase large chain (COG1529; EC 1.2.99.8): P0S91_07935 (WNN90993.1, 914 aa)
  D-glyceraldehyde + A + H2O = (R)-glycerate + AH2 + H(+)
- CutB, Glyceraldehyde dehydrogenase medium chain (COG1319; EC 1.2.99.8): P0S91_07940 (WNN90994.1, 269 aa)
  D-glyceraldehyde + A + H2O = (R)-glycerate + AH2 + H(+)
- CutC, Glyceraldehyde dehydrogenase small chain (COG2080; EC 1.2.99.8): P0S91_07935 (WNN90993.1, 914 aa)
  D-glyceraldehyde + A + H2O = (R)-glycerate + AH2 + H(+)
Not found in this genome: GntK (COG3265), GckA (COG2379), GarK (COG1929)
